A KEGG organism pathway
Organism: Rhodanobacter denitrificans (Prokaryotes > Bacteria > other Gammaproteobacteria > Rhodanobacter)
Genes are placed on KEGG's reference pathway by orthology. The organism may not use every step.

Genes
R2APBS1_0936: Zinc metalloprotease (elastase) [K08604; EC 3.4.24.25]

This pathway is Vibrio cholerae infection - Rhodanobacter denitrificans.
KEGG pathway rhd05110
Class: Human Diseases > Infectious disease: bacterial
